External stimuli response > drought
Beta vulgaris subsp. vulgaris, MapMan bin assignment (MapMan store resource 534)

Identifier: 26.5
Parent bin: External stimuli response
Child terms with annotated genes: External stimuli response > drought > stomatal closure signalling (2)

External stimuli response > drought > stomatal closure signalling (2):
- bv2_035540_ssmj
- bv5_127120_xqhw
